Organism: Zea mays
Source: MapMan bin assignment (MapMan store resource 537)

Subgroup 1 (3):
- LOC100273759 (uncharacterized LOC100273759)
- LOC100281573 (uncharacterized LOC100281573)
- LOC542142 (ribosomal protein S6 kinase)

Regulatory protein (MRF) protein translation (3):
LOC100281524, LOC100304394, LOC100501384

Regulatory protein (TAP46) protein phosphatase complex (2):
- LOC100282177 (PP2A regulatory subunit TAP46)
- LOC100284627 (PP2A regulatory subunit TAP46)

MapMan bin: Multi-process regulation > TOR (Target Of Rapamycin) signalling > TOR kinase substrates
Identifier: 27.10.2
Parent bin: Multi-process regulation > TOR (Target Of Rapamycin) signalling
Child terms with annotated genes: Multi-process regulation > TOR (Target Of Rapamycin) signalling > TOR kinase substrates > TOR-dependent kinase (S6K) (3); Multi-process regulation > TOR (Target Of Rapamycin) signalling > TOR kinase substrates > TOR-dependent regulatory protein (MRF) of protein translation (3); Multi-process regulation > TOR (Target Of Rapamycin) signalling > TOR kinase substrates > TOR-dependent regulatory protein (TAP46) of protein phosphatase complex (2)
